Vesicle trafficking > anterograde trafficking > Coat protein II (COPII) coatomer machinery > coat protein recruiting > guanyl-nucleotide exchange factor (Sec12)
Chenopodium quinoa, MapMan bin assignment (MapMan store resource 546)

Identifier: 22.1.1.2.2
Parent bin: Vesicle trafficking > anterograde trafficking > Coat protein II (COPII) coatomer machinery > coat protein recruiting

Genes assigned to this bin (1):
- aur62023333-ra
